Carbohydrate-active enzymes of one genome, by CAZy family (locus or protein name [GenBank protein]).
Glycoside Hydrolases (GH) in 25 proteins; GlycosylTransferases (GT) in 35 proteins; Carbohydrate Esterases (CE) in 3 proteins; Carbohydrate-Binding Modules (CBM) in 12 proteins

GH1 (3): MFP27_09340 [XTB69490.1]; MFP27_09420 [XTB69506.1]; MFP27_07980 (LacG) [XTB69241.1]
GH3 (1): MFP27_04965 [XTB70817.1]
GH8 (1): MFP27_10270 [XTB69672.1]
GH13 (2): MFP27_08230 (TreC) [XTB69290.1]; MFP27_04715 [XTB70767.1]
GH23 (1): MFP27_05345 [XTB70891.1]
GH25 (2): MFP27_07260 [XTB69099.1]; MFP27_04000 [XTB70628.1]
GH32 (1): MFP27_02215 [XTB70277.1]
GH35 (2): MFP27_09875 [XTB69595.1]; MFP27_00370 [XTB69935.1]
GH36 (1): MFP27_09240 [XTB69471.1]
GH70 (1): MFP27_02875 [XTB70407.1]
GH73 (2): MFP27_11075 [XTB69811.1]; MFP27_05125 [XTB70848.1]
GH77 (1): MFP27_00605 (MalQ) [XTB69980.1]
GT1 (1): MFP27_06185 [XTB68893.1]
GT2 (9): MFP27_00840 (fragment) [XTB70025.1]; MFP27_09855 [XTB69591.1]; MFP27_07180 [XTB69084.1]; MFP27_06195 [XTB68894.1]; MFP27_03980 [XTB70624.1]; MFP27_10275 [XTB69673.1]; MFP27_09210 [XTB69465.1]; MFP27_07215 [XTB69091.1]; MFP27_00835 [XTB70024.1]
GT2+GT4 (1): MFP27_07200 [XTB69088.1]
GT4 (6): MFP27_07185 [XTB69085.1]; MFP27_04705 [XTB70765.1]; MFP27_07505 [XTB69148.1]; MFP27_07500 [XTB69147.1]; MFP27_03895 (GtfA) [XTB70607.1]; MFP27_07190 [XTB69086.1]
GT5 (1): MFP27_03595 (GlgA) [XTB70550.1]
GT8 (3): MFP27_07220 [XTB69092.1]; MFP27_03315 (fragment) [XTB70495.1]; MFP27_03900 (GtfB) [XTB70608.1]
GT8+GT8+GT101 (1): MFP27_03860 [XTB70600.1]
GT28 (1): MFP27_03035 [XTB70439.1]
GT35 (2): MFP27_03600 [XTB70551.1]; MFP27_00610 (GlgP) [XTB69981.1]
GT51 (3): MFP27_10305 (Pbp1B) [XTB69679.1]; MFP27_08810 (Pbp1A) [XTB69387.1]; MFP27_00885 (Pbp2A) [XTB70034.1]
GT113 (1): MFP27_03865 [XTB70601.1]
GT119 (2): MFP27_04070 [XTB70642.1]; MFP27_07250 [XTB69097.1]
GT131 (1): MFP27_00850 [XTB70027.1]
GTnc (1): MFP27_07205 [XTB69089.1]
CE4 (1): MFP27_04485 [XTB70722.1]
CE7 (1): MFP27_00475 [XTB69954.1]
CE9 (1): MFP27_08950 (NagA) [XTB69414.1]
CBM34+GH13 (1): MFP27_06925 [XTB69035.1]
CBM41+CBM41+CBM48+GH13 (1): MFP27_02205 [XTB70275.1]
CBM41+CBM48+GH13 (1): MFP27_07045 (PulA) [XTB69057.1]
CBM48+GH13 (1): MFP27_03580 (GlgB) [XTB70547.1]
CBM50 (2): MFP27_09775 [XTB69576.1]; MFP27_00585 [XTB69976.1]
CBM50+GHnc (1): MFP27_11365 (fragment) [XTB69867.1]
CBM66+GH32+CBM66 (1): MFP27_01705 [XTB70185.1]
CBM68+CBM48+GH13 (1): MFP27_00595 (PulA) [XTB69978.1]

The entry described above is Streptococcus sanguinis BCC24R.